A KEGG organism pathway
Organism: Cricetulus griseus (Chinese hamster) (Eukaryotes > Animals > Mammals > Rodents)
Projected from a reference pathway through KEGG orthologs, so not all of it need apply to this organism.

Interactions and regulation (reference wiring, genes placed by orthology)
Key: -> activation, -| inhibition, => induced expression, =| repressed expression, --- binding, -+- dissociation, ..> indirect effect, -/- lost interaction, ... state change.
The complex of Atrip + Atr phosphorylates Fancm, Fanca, Fancg and Fanci
Fancm --- Faap24; Cenpx/100765487 [APITD1]
Faap24 --- Telo2
Telo2 -> Atr
Atr phosphorylates Brca1
the complex of Usp1 + Wdr48 -| Fancl
The complex of Fancm + Fancg + Fancl + Faap100 + Fanca + Fancb + Ube2t + Cenpx/100765487 [APITD1] + Fancc + Faap24 + Hes1 + Fance + Fancf ubiquitinates Fanci and Fancd2
Fancd2 -> Brca2; Fan1
Brca2 -> Rad51
Fan1 -> the complex of Mlh1 + Pms2
the complex of Blm + Rmi1 + Rmi2 + Top3b/Top3a --- Fancm; Rpa1 group (Rpa1, Rpa2, Rpa3, 113837703 [RPA4])
Brip1 --- the complex of Palb2 + Brca2
Brip1 -> the complex of Mlh1 + Pms2
the complex of Palb2 + Brca2 -> Rad51c

Genes
Rev3l (100774890): DNA polymerase zeta catalytic subunit isoform X4 [K02350; EC 2.7.7.7]
Top3b (100758653): DNA topoisomerase 3-beta-1 isoform X1 [K03165; EC 5.6.2.1]
Top3a (100772501): DNA topoisomerase 3-alpha isoform X1 [K03165; EC 5.6.2.1]
Polh (100758244): DNA polymerase eta isoform X2 [K03509; EC 2.7.7.7]
Poli (100757066): DNA polymerase iota isoform X4 [K03510; EC 2.7.7.7]
Polk (100758099): DNA polymerase kappa isoform X3 [K03511; EC 2.7.7.7]
Rev1 (100756056): DNA repair protein REV1 isoform X1 [K03515; EC 2.7.7.-]
Rad51 (100689324): DNA repair protein RAD51 homolog 1 [K04482]
Hes1 (100752756): transcription factor HES-1 isoform X2 [K06054]
Atr (100766256): serine/threonine-protein kinase ATR [K06640; EC 2.7.11.1]
Rpa1 (100772412): replication protein A 70 kDa DNA-binding subunit isoform X3 [K07466]
Mlh1 (100769879): DNA mismatch repair protein Mlh1 isoform X1 [K08734]
Brca2 (100689197): LOW QUALITY PROTEIN: breast cancer type 2 susceptibility protein isoform X7 [K08775]
Mus81 (100770181): crossover junction endonuclease MUS81 isoform X4 [K08991; EC 3.1.22.-]
Slx4 (100770082): structure-specific endonuclease subunit SLX4 [K10484]
Brca1 (100770724): breast cancer type 1 susceptibility protein isoform X1 [K10605; EC 2.3.2.27]
Fancl (100759885): E3 ubiquitin-protein ligase FANCL isoform X1 [K10606; EC 2.3.2.27]
Rpa2 (100764034): replication protein A 32 kDa subunit isoform X2 [K10739]
Rpa3 (100760299): replication protein A 14 kDa subunit [K10740]
113837703: replication protein A 30 kDa subunit-like [K10741]
Ercc4 (100689044): DNA repair endonuclease XPF [K10848; EC 3.1.-.-]
Ercc1 (100689377): DNA excision repair protein ERCC-1 [K10849]
Pms2 (100755917): mismatch repair endonuclease PMS2 isoform X1 [K10858]
Rad51c (100689078): DNA repair protein RAD51 homolog 3 [K10870]
Eme1 (100759039): crossover junction endonuclease EME1 [K10882; EC 3.1.22.-]
Eme2 (100765424): probable crossover junction endonuclease EME2 [K10883]
Fanca (100761220): Fanconi anemia group A protein isoform X3 [K10888]
Fancb (100750774): Fanconi anemia group B protein [K10889]
Fancc (118237590): Fanconi anemia group C protein isoform X2 [K10890]
Fancd2 (100757761): Fanconi anemia group D2 protein isoform X1 [K10891]
Fance (100765848): Fanconi anemia group E protein isoform X2 [K10892]
Fancf (103161842): Fanconi anemia group F protein isoform X2 [K10893]
Fancg (100689273): Fanconi anemia group G protein [K10894]
Fanci (100755795): Fanconi anemia group I protein isoform X1 [K10895]
Fancm (100768967): Fanconi anemia group M protein isoform X2 [K10896]
Palb2 (100773675): partner and localizer of BRCA2 isoform X1 [K10897]
Faap24 (100757600): Fanconi anemia core complex-associated protein 24 isoform X2 [K10898]
Blm (100762862): Bloom syndrome protein isoform X6 [K10901; EC 5.6.2.4]
Atrip (100762140): ATR-interacting protein isoform X1 [K10905]
Rmi1 (100763534): recQ-mediated genome instability protein 1 [K10990]
Faap100 (100754573): Fanconi anemia core complex-associated protein 100 isoform X4 [K10993]
Telo2 (100774669): telomere length regulation protein TEL2 homolog isoform X1 [K11137]
100765487: centromere protein S isoform X3 [K11511]
Usp1 (100754655): ubiquitin carboxyl-terminal hydrolase 1 [K11832; EC 3.4.19.12]
Ube2t (100754089): ubiquitin-conjugating enzyme E2 T isoform X1 [K13960; EC 2.3.2.23]
Slx1a (100752848): structure-specific endonuclease subunit SLX1 isoform X3 [K15078; EC 3.6.1.-]
Cenpx (100769252): centromere protein X isoform X1 [K15360]
Wdr48 (100752446): WD repeat-containing protein 48 isoform X1 [K15361]
Brip1 (100774617): Fanconi anemia group J protein isoform X1 [K15362; EC 5.6.2.3]
Fan1 (100762441): fanconi-associated nuclease 1 isoform X1 [K15363; EC 3.1.21.-, 3.1.4.1]
Rmi2 (100751512): recQ-mediated genome instability protein 2 isoform X2 [K15365]
Poln (100769107): DNA polymerase nu isoform X10 [K16618; EC 2.7.7.7]

This pathway is Fanconi anemia pathway - Cricetulus griseus (Chinese hamster).
KEGG pathway cge03460
Class: Genetic Information Processing > Replication and repair

The Fanconi anemia pathway is required for the efficient repair of damaged DNA, especially interstrand cross-links (ICLs). DNA ICL is directly recognized by FANCM and associated proteins, that recruit the FA core complex. The FA core complex monoubiquitinates FANCD2 and FANCI. The monoubiquitinated FANCD2/FANCI becomes an active form and interacts with a series of DNA repair proteins and facilitates downstream repair pathways. Fanconi anemia is caused by mutations in one of at least 13 FA genes and is characterized by congenital growth abnormalities, bone marrow failure and cancer predisposition.
